A KEGG organism pathway
Organism: Macaca nemestrina (pig-tailed macaque) (Eukaryotes > Animals > Mammals > Primates)
The steps and any description are KEGG's general ones. This genome's genes are matched to them by orthology.

## Genes
  MCM5 (105494011): DNA replication licensing factor MCM5 [K02209; EC 5.6.2.3]
  MCM7 (105497224): DNA replication licensing factor MCM7 isoform X1 [K02210; EC 5.6.2.3]
  MCM4 (105496906): DNA replication licensing factor MCM4 isoform X1 [K02212; EC 5.6.2.3]
  POLA1 (105478245): DNA polymerase alpha catalytic subunit [K02320; EC 2.7.7.7]
  POLA2 (105469820): DNA polymerase alpha subunit B [K02321]
  POLE (105490588): DNA polymerase epsilon catalytic subunit A [K02324; EC 2.7.7.7]
  POLE2 (105481860): DNA polymerase epsilon subunit 2 isoform X1 [K02325; EC 2.7.7.7]
  POLE3 (105487064): DNA polymerase epsilon subunit 3 [K02326; EC 2.7.7.7]
  105497158: DNA polymerase delta catalytic subunit isoform X1 [K02327; EC 2.7.7.7]
  POLD2 (105494209): DNA polymerase delta subunit 2 isoform X1 [K02328]
  MCM2 (105477812): DNA replication licensing factor MCM2 [K02540; EC 5.6.2.3]
  MCM3 (105490866): DNA replication licensing factor MCM3 isoform X1 [K02541; EC 5.6.2.3]
  MCM6 (105492566): LOW QUALITY PROTEIN: DNA replication licensing factor MCM6 [K02542; EC 5.6.2.3]
  PRIM1 (105474374): LOW QUALITY PROTEIN: DNA primase small subunit [K02684; EC 2.7.7.102]
  PRIM2 (105479525): DNA primase large subunit [K02685]
  SSBP1 (105471265): single-stranded DNA-binding protein, mitochondrial isoform X2 [K03111]
  RNASEH1 (105497577): ribonuclease H1 isoform X1 [K03469; EC 3.1.26.4]
  POLD3 (105468744): DNA polymerase delta subunit 3 [K03504]
  POLD4 (105469676): DNA polymerase delta subunit 4 isoform X1 [K03505]
  POLE4 (105465315): DNA polymerase epsilon subunit 4 [K03506; EC 2.7.7.7]
  FEN1 (105469420): flap endonuclease 1 isoform X1 [K04799; EC 3.1.-.-]
  PCNA (105481561): proliferating cell nuclear antigen [K04802]
  RPA1 (105474283): replication protein A 70 kDa DNA-binding subunit [K07466]
  RPA2 (105494550): replication protein A 32 kDa subunit isoform X2 [K10739]
  RPA3 (105475572): replication protein A 14 kDa subunit [K10740]
  RPA4 (105497494): replication protein A 30 kDa subunit [K10741]
  SLC25A16 (105466119): DNA replication ATP-dependent helicase/nuclease DNA2 isoform X1 [K10742; EC 5.6.2.3, 3.1.-.-]
  RNASEH2A (105465957): ribonuclease H2 subunit A [K10743; EC 3.1.26.4]
  RNASEH2B (105490726): ribonuclease H2 subunit B [K10744]
  RNASEH2C (105469588): ribonuclease H2 subunit C [K10745]
  LIG1 (105478624): DNA ligase 1 isoform X1 [K10747; EC 6.5.1.1, 6.5.1.6, 6.5.1.7]
  RFC1 (105487733): replication factor C subunit 1 isoform X1 [K10754]
  RFC2 (105466403): replication factor C subunit 2 [K10755]
  RFC4 (105470900): replication factor C subunit 4 [K10755]
  RFC3 (105486013): replication factor C subunit 3 isoform X1 [K10756]
  RFC5 (105495075): LOW QUALITY PROTEIN: replication factor C subunit 5 [K10756]

Name of this pathway: DNA replication - Macaca nemestrina (pig-tailed macaque)
KEGG pathway mni03030
Class: Genetic Information Processing > Replication and repair

A complex network of interacting proteins and enzymes is required for DNA replication. Generally, DNA replication follows a multistep enzymatic pathway. At the DNA replication fork, a DNA helicase (DnaB or MCM complex) precedes the DNA synthetic machinery and unwinds the duplex parental DNA in cooperation with the SSB or RPA. On the leading strand, replication occurs continuously in a 5 to 3 direction, whereas on the lagging strand, DNA replication occurs discontinuously by synthesis and joining of short Okazaki fragments. In prokaryotes, the leading strand replication apparatus consists of a DNA polymerase (pol III core), a sliding clamp (beta), and a clamp loader (gamma delta complex). The DNA primase (DnaG) is needed to form RNA primers. Normally, during replication of the lagging-strand DNA template, an RNA primer is removed either by an RNase H or by the 5 to 3 exonuclease activity of DNA pol I, and the DNA ligase joins the Okazaki fragments. In eukaryotes, three DNA polymerases (alpha, delta, and epsilon) have been identified. DNA primase forms a permanent complex with DNA polymerase alpha. PCNA and RFC function as a clamp and a clamp loader. FEN 1 and RNase H1 remove the RNA from the Okazaki fragments and DNA ligase I joins the DNA.
